Pathway: Taurine and hypotaurine metabolism - Salvia miltiorrhiza (redroot sage)
KEGG pathway smil00430
Organism: Salvia miltiorrhiza (redroot sage) (Eukaryotes > Plants > Eudicots > Mint family)
Projected from a reference pathway through KEGG orthologs, so not all of it need apply to this organism.
Only part of this genome's gene assignments is listed here.
Class: Metabolism > Metabolism of other amino acids

[Reactions]
  L-Cysteate => Taurine. L-Cysteate <=> Taurine + CO2 (R01682, EC 4.1.1.15). Catalysed by glutamate decarboxylase: 131001579, 131001581, 131021971, 131026529.
  Taurine => 5-L-Glutamyl-taurine. (5-L-Glutamyl)-peptide + Taurine <=> Peptide + 5-L-Glutamyl-taurine (R01687, EC 2.3.2.2). Catalysed by gamma-glutamyltranspeptidase / glutathione hydrolase / leukotriene-C4 hydrolase: 130986013, 130988527, 130993826, 130993886.
  3-Sulfino-L-alanine => Hypotaurine. 3-Sulfino-L-alanine <=> Hypotaurine + CO2 (R02466, EC 4.1.1.15). Catalysed by glutamate decarboxylase: 131001579, 131001581, 131021971, 131026529.
